Toll Like Receptor 2 (TLR2) Cascade

Organism: Sus scrofa
Source: Reactome R-SSC-181438; GO: toll-like receptor 2 signaling pathway (GO:0034134)

Inferred computationally, by protein orthology, from the curated human pathway; names of forms and residue numbers follow that pathway's proteins.

Parent pathway: Toll-like Receptor Cascades
Contains the pathways:
- Toll Like Receptor TLR6:TLR2 Cascade
- Toll Like Receptor TLR1:TLR2 Cascade

PMID: 10820283

Genes (sub-pathways included) (76): A0A5G2QZC6, A0A8W4FET6, ALPK1, APP, ATF1, ATF2, CASP8, CHUK, CREB1, DUSP3, DUSP4, DUSP6, DUSP7, ECSIT, FOS, HMGB1, IKBKB, IKBKG, IRAK1, IRAK2, JUN, LRRC14, MAP2K3, MAP2K4, MAP2K6, MAP3K1, MAP3K7, MAP3K8, MAPK1, MAPK10, MAPK11, MAPK14, MAPK3, MAPK7, MAPK8, MAPK9, MAPKAPK2, MAPKAPK3, N4BP1, NFKB1, NFKB2, NFKBIA, NFKBIB, NKIRAS1, NKIRAS2, NLRC5, PELI1, PELI2, PELI3, PPP2CA, PPP2CB, PPP2R1A, PPP2R1B, PPP2R5D, RELA, RIPK2, RPS27A, RPS6KA1, RPS6KA2, RPS6KA5, S100A12, S100B, TAB1, TAB2, TAB3, TIFA, TIRAP, TNIP2, TRAF2, TRAF6, UBA52, UBC, UBE2V1, USP14, USP18, VRK3